Glycine biosynthesis in Neptunomonas marina

Class: Amino-acid biosynthesis. Proteins placed by automatic annotation (unreviewed entries).

Sub-pathway: glycine from L-serine
Step 1 of 1: glycine hydroxymethyltransferase (EC 2.1.2.1). Genes: glyA (EOE65_12715, A0A437Q5Y8), glyA (EOE65_00685, A0A437QCB9)
  (6R)-5,10-methylene-5,6,7,8-tetrahydrofolate + glycine + H2O = (6S)-5,6,7,8-tetrahydrofolate + L-serine [RHEA:15481]
